Pathway: Quorum sensing - Halomonas elongata
KEGG pathway hel02024
Organism: Halomonas elongata (Prokaryotes > Bacteria > other Gammaproteobacteria > Halomonas)
The steps and any description are KEGG's general ones. This genome's genes are matched to them by orthology.
Class: Cellular Processes > Cellular community - prokaryotes

Interactions and regulation (reference wiring, genes placed by orthology):
* Key: -> activation, -| inhibition, => induced expression, =| repressed expression, --- binding, -+- dissociation, ..> indirect effect, -/- lost interaction, ... state change.
* HELO_1576 [qseC] -> HELO_1575 [qseB]; glrR (phosphorylation)
* HELO_1575 [qseB] => flhD; flhC
* glrK -> glrR (phosphorylation)
* luxS is linked to R-THMF (relation type not given)

Genes:
* luxS (HELO_2343): S-ribosylhomocysteine lyase [K07173; EC 4.4.1.21]
* hfq (HELO_3364): RNA-binding protein Hfq [K03666]
* trpE (HELO_3375): anthranilate synthase component I [K01657; EC 4.1.3.27]
* trpG (HELO_3374): anthranilate synthase component II [K01658; EC 4.1.3.27]
* HELO_4098A: alpha/beta hydrolase fold protein [K18100; EC 2.4.1.-]
* aroF2 (HELO_3781): phospho-2-dehydro-3-deoxyheptonate aldolase [K01626; EC 2.5.1.54]
* aroF1 (HELO_3030): phospho-2-dehydro-3-heoxyheptonate aldolase [K01626; EC 2.5.1.54]
* HELO_1064: PhzF family protein [K06998; EC 5.3.3.17]
* HELO_1576: sensor histidine kinase [K07645; EC 2.7.13.3]
* HELO_1575: response regulator/HTH domain transcription regulator [K07666]
* glrK (HELO_1618): sensor kinase protein GlrK [K07711; EC 2.7.13.3]
* glrR (HELO_1620): response regulator/sigma-54-interact/HTH domain transcription regulator GlrR [K07715]
* flhD (HELO_4345A): flagellar transcription regulator FlhD [K02403]
* flhC (HELO_4345): flagellar transcription regulator FlhC [K02402]
* HELO_1175: APC family transport protein [K20265]
* HELO_3648: LsrG family protein [K11530; EC 5.3.1.32]
* HELO_2900: ABC-type transport system periplasmic substrate-binding protein [K02055]
* HELO_2959: ABC-type transport system periplasmic substrate-binding protein [K02055]
* HELO_2897: ABC-type transport system permease protein [K02053]
* HELO_2898: ABC-type transport system permease protein [K02054]
* HELO_2896: ABC-type transport system ATP-binding protein [K02052]
* HELO_1113: ABC-type transport system periplasmic substrate-binding protein [K01999]
* HELO_1115: ABC-type transport system permease protein [K01997]
* HELO_1114: ABC-type transport system permease protein [K01998]
* HELO_1117: ABC-type transport system ATP-binding protein [K01995]
* HELO_1116: ABC-type transport system ATP-binding protein [K01996]
* fadD (HELO_2118): long-chain-fatty-acid--CoA ligase [K01897; EC 6.2.1.3]
* ribA (HELO_1088): GTP cyclohydrolase 2 [K01497; EC 3.5.4.25]
* ribD (HELO_3591): diaminohydroxyphosphoribosylaminopyrimidine deaminase / 5-amino-6-(5-phosphoribosylamino)uracil reductase RibD [K11752; EC 3.5.4.26, 1.1.1.193]
* HELO_3846: ABC-type transport system periplasmic substrate-binding protein [K15580]
* HELO_3845: ABC-type transport system periplasmic substrate-binding protein [K15580]
* HELO_3847: ABC-type transport system permease protein [K15581]
* HELO_3848: ABC-type transport system permease protein [K15582]
* HELO_3849: ABC-type transport system ATP-binding protein [K10823, K15583]
* HELO_2585: ABC-type transport system periplasmic substrate-binding protein [K02035]
* HELO_2584: ABC-type transport system permease protein [K02033]
* HELO_2583: ABC-type transport system permease protein [K02034]
* HELO_2582: ABC-type transport system ATP-binding protein [K02031]
* HELO_2581: ABC-type transport system ATP-binding protein [K02032]
* yidC (HELO_4471): membrane protein insertase YidC [K03217]
* secE (HELO_1223): protein translocase subunit SecE [K03073]
* secG (HELO_4140): protein translocase subunit SecG [K03075]
* secY (HELO_1256): protein translocase subunit SecY [K03076]
* yajC (HELO_1401): protein translocase subunit YajC [K03210]
* secA (HELO_1971): protein translocase subunit SecA [K03070; EC 7.4.2.8]
* ftsY (HELO_3835): signal recognition particle receptor FtsY [K03110]
* secB (HELO_1032): protein-export protein SecB [K03071]
* ffh (HELO_3864): SRP54-type signal recognition particle protein [K03106; EC 3.6.5.4]
